One subsystem of Chlorella Ohadii GEM (fayazsoleymani/c_ohadii_GEM), a genome-scale metabolic model of Chlorella ohadii: 4 reactions and 6 genes.

1. arginosuccinate synthetase;argininosuccinate synthase, EC 6.3.4.5
   L-citrulline + ATP + L-aspartate → L-arginino-succinate + H+ + AMP + diphosphate  (chloroplast)
   Genes: KAI7836327.1 or KAI7836328.1

2. ornithine carbamoyltransferase;L-ornithine carbamoyltransferase;ornithine carbamoyltransferase, catabolic, EC 2.1.3.3
   carbamoyl phosphate + L-ornithine → H+ + phosphate + L-citrulline  (mitochondrion)
   Genes: KAI7841699.1

3. [LysW]-L-glutamate 5-phosphate reductase, EC 1.2.1.106
   LysW-L-glutamate-5-phosphate + H+ + NADPH → LysW-L-glutamate-5-semialdehyde + phosphate + NADP+  (chloroplast)
   Genes: KAI7844703.1

4. carbamoyl-phosphate synthetase;glutamine-dependent carbamoyl-phosphate synthase;carbamoyl-phosphate synthase (glutamine-hydrolysing);carbamoyl phosphate synthase;carbamoyl phosphate synthetase, EC 6.3.5.5
   H2O + 2 ATP + L-glutamine + hydrogencarbonate → carbamoyl phosphate + phosphate + 2 H+ + 2 ADP + L-glutamate  (cytoplasm)
   Genes: KAI7835730.1 and KAI7841584.1 Closed in the default model.

Subsystem: L-arginine biosynthesis IV (archaebacteria)